Organism: Labilithrix luteola. Proteins placed by automatic annotation (unreviewed entries).

Sub-pathway: D-glyceraldehyde 3-phosphate and glycerone phosphate from D-glucose
Step 2 of 4: glucose-6-phosphate isomerase (EC 5.3.1.9). Genes: pgi (AKJ09_08603, A0A0K1Q941)
  alpha-D-glucose 6-phosphate = beta-D-fructose 6-phosphate [RHEA:11816]
Step 3 of 4: diphosphate--fructose-6-phosphate 1-phosphotransferase (EC 2.7.1.90). Genes: pfp (AKJ09_03388, A0A0K1PUD7)
  beta-D-fructose 6-phosphate + diphosphate = beta-D-fructose 1,6-bisphosphate + phosphate + H(+) [RHEA:13613]

Sub-pathway: D-glyceraldehyde 3-phosphate from glycerone phosphate
Step 1 of 1: triose-phosphate isomerase (EC 5.3.1.1). Genes: tpiA (AKJ09_07476, A0A0K1Q505)
  D-glyceraldehyde 3-phosphate = dihydroxyacetone phosphate [RHEA:18585]

Sub-pathway: pyruvate from D-glyceraldehyde 3-phosphate
Step 2 of 5: phosphoglycerate kinase (EC 2.7.2.3). Genes: pgk (AKJ09_07477, A0A0K1Q523)
  (2R)-3-phosphoglycerate + ATP = (2R)-3-phospho-glyceroyl phosphate + ADP [RHEA:14801]
Step 3 of 5: phosphoglycerate mutase (2,3-diphosphoglycerate-dependent) (EC 5.4.2.11); phosphoglycerate mutase (2,3-diphosphoglycerate-independent) (EC 5.4.2.12). Genes: gpmI (AKJ09_02820, A0A0K1PRZ5)
  (2R)-2-phosphoglycerate = (2R)-3-phosphoglycerate [RHEA:15901]
Step 4 of 5: phosphopyruvate hydratase (EC 4.2.1.11). Genes: eno (AKJ09_09632, A0A0K1QB53)
  (2R)-2-phosphoglycerate = phosphoenolpyruvate + H2O [RHEA:10164]
Step 5 of 5: pyruvate kinase (EC 2.7.1.40). Genes: AKJ09_06431 (A0A0K1Q219)
  pyruvate + ATP = phosphoenolpyruvate + ADP + H(+) [RHEA:18157]

Pathway: glycolysis (carbohydrate degradation) in Labilithrix luteola.
